Gluconeogenesis in Pyrolobus fumarii 1A

Genome GCF_000223395.1 (Crenarchaeota); 2 of 6 orthologous groups present.

- PpsA, Phosphoenolpyruvate synthase/pyruvate phosphate dikinase (COG0574; EC 2.7.9.1;EC 2.7.9.2): PYRFU_RS04285 (WP_014026409.1, 803 aa)
- SuhB, Archaeal fructose-1,6-bisphosphatase (COG0483; EC 3.1.3.11): PYRFU_RS07195 (WP_014026998.1, 300 aa)
Not found in this genome: PckA (COG1866), PckG (COG1274), Fbp (COG0158), FbpC (COG3855)
